Organism: Elaeis guineensis
Source: MapMan bin assignment (PLAZA 5.0)

Genes assigned to this bin (1):
- p5.00_sc00197_p0034

MapMan bin: Coenzyme metabolism > FMN/FAD biosynthesis > pyrimidine phosphatase (PyrP)
Identifier: 7.10.6
Parent bin: Coenzyme metabolism > FMN/FAD biosynthesis
